Organism: Panicum virgatum
Source: PlantRegMap
Method: promoter motif matches that lie in conserved elements or pass the FunTFBS conservation filter

Targets with a functional binding site (FunTFBS) (47):
Pavir.1KG407200, Pavir.1KG407300, Pavir.1KG431500, Pavir.1NG158400, Pavir.2KG066600, Pavir.2KG340300, Pavir.2NG024100, Pavir.3KG199400, Pavir.3KG278200, Pavir.3KG278400, Pavir.3KG281100, Pavir.3KG319100, Pavir.3KG319300, Pavir.3KG414900, Pavir.4NG111400, Pavir.4NG208300, Pavir.4NG234300, Pavir.5KG197700, Pavir.5KG295300, Pavir.5KG766600, Pavir.5NG013100, Pavir.5NG032800, Pavir.5NG614700, Pavir.6KG069200, Pavir.6KG306600,
Pavir.6KG306700, Pavir.6NG344000, Pavir.7NG173500, Pavir.7NG322300, Pavir.8KG076000, Pavir.8NG275300, Pavir.9KG065400, Pavir.9KG176200, Pavir.9KG396200, Pavir.9KG647100, Pavir.9NG006100, Pavir.9NG006200, Pavir.9NG021100, Pavir.9NG358300, Pavir.9NG691000, Pavir.9NG691100, Pavir.9NG716600, Pavir.9NG742700, Pavir.J098500, Pavir.J387100, Pavir.J554200, Pavir.J593800

Targets with a motif in a conserved element (250):
Pavir.1KG040000 Pavir.1KG057900 Pavir.1KG058000 Pavir.1KG102100 Pavir.1KG102200 Pavir.1KG200600 Pavir.1KG412400 Pavir.1KG412500 Pavir.1KG439100 Pavir.1KG481300 Pavir.1KG483300 Pavir.1KG530000 Pavir.1KG530900 Pavir.1KG534300 Pavir.1KG542700 Pavir.1KG543600 Pavir.1NG045200 Pavir.1NG046300 Pavir.1NG109800 Pavir.1NG160400 Pavir.1NG186100 Pavir.1NG283800 Pavir.1NG367100 Pavir.1NG381800 Pavir.1NG382400
Pavir.1NG398200 Pavir.1NG450700 Pavir.1NG546500 Pavir.1NG558100 Pavir.1NG558200 Pavir.2KG010700 Pavir.2KG038600 Pavir.2KG062000 Pavir.2KG065100 Pavir.2KG068500 Pavir.2KG254400 Pavir.2KG371600 Pavir.2KG415000 Pavir.2KG422300 Pavir.2KG448600 Pavir.2KG466400 Pavir.2KG486900 Pavir.2KG542300 Pavir.2KG565000 Pavir.2KG578600 Pavir.2NG043500 Pavir.2NG074000 Pavir.2NG119600 Pavir.2NG128400 Pavir.2NG144600
Pavir.2NG212800 Pavir.2NG234300 Pavir.2NG251200 Pavir.2NG286700 Pavir.2NG286800 Pavir.2NG307100 Pavir.2NG456100 Pavir.2NG517200 Pavir.2NG531600 Pavir.2NG556500 Pavir.2NG566300 Pavir.2NG594800 Pavir.2NG598800 Pavir.2NG614300 Pavir.2NG640900 Pavir.3KG121600 Pavir.3KG125300 Pavir.3KG253300 Pavir.3KG262100 Pavir.3KG300800 Pavir.3KG305600 Pavir.3KG357300 Pavir.3KG385900 Pavir.3KG443300 Pavir.3KG443400
Pavir.3KG452500 Pavir.3KG457800 Pavir.3KG458600 Pavir.3KG483700 Pavir.3KG495200 Pavir.3KG543800 Pavir.3NG097900 Pavir.3NG133800 Pavir.3NG147500 Pavir.3NG185700 Pavir.3NG220800 Pavir.3NG282800 Pavir.4KG064000 Pavir.4KG179200 Pavir.4KG181600 Pavir.4KG210300 Pavir.4KG224200 Pavir.4KG231800 Pavir.4KG348900 Pavir.4KG399700 Pavir.4NG011400 Pavir.4NG021400 Pavir.4NG027100 Pavir.4NG043000 Pavir.4NG098600
Pavir.4NG098700 Pavir.4NG101000 Pavir.4NG101100 Pavir.4NG107200 Pavir.4NG242900 Pavir.4NG322800 Pavir.4NG325100 Pavir.4NG327000 Pavir.5KG085200 Pavir.5KG335600 Pavir.5KG435900 Pavir.5KG624400 Pavir.5KG665400 Pavir.5KG666500 Pavir.5KG702900 Pavir.5KG708100 Pavir.5KG720600 Pavir.5KG728600 Pavir.5KG752500 Pavir.5KG769000 Pavir.5NG101200 Pavir.5NG146800 Pavir.5NG154900 Pavir.5NG156400 Pavir.5NG354100
Pavir.5NG421200 Pavir.5NG493300 Pavir.5NG557600 Pavir.5NG558400 Pavir.5NG558800 Pavir.5NG571400 Pavir.5NG618100 Pavir.5NG634100 Pavir.5NG636300 Pavir.6KG018600 Pavir.6KG027900 Pavir.6KG133000 Pavir.6KG184200 Pavir.6KG268000 Pavir.6KG310200 Pavir.6KG376900 Pavir.6NG035000 Pavir.6NG055900 Pavir.6NG108500 Pavir.6NG136500 Pavir.6NG233800 Pavir.6NG260100 Pavir.6NG283700 Pavir.7KG022100 Pavir.7KG118300
Pavir.7KG124300 Pavir.7KG133000 Pavir.7KG223800 Pavir.7KG266500 Pavir.7KG278800 Pavir.7KG279700 Pavir.7KG346700 Pavir.7KG373100 Pavir.7KG424500 Pavir.7NG009100 Pavir.7NG039100 Pavir.7NG070900 Pavir.7NG081500 Pavir.7NG119100 Pavir.7NG125800 Pavir.7NG137500 Pavir.7NG196300 Pavir.7NG198300 Pavir.7NG273500 Pavir.7NG274100 Pavir.7NG306900 Pavir.8KG033300 Pavir.8KG053600 Pavir.8KG060600 Pavir.8KG061100
Pavir.8KG118300 Pavir.8KG146400 Pavir.8KG159400 Pavir.8KG220400 Pavir.8KG297900 Pavir.8NG047000 Pavir.8NG055100 Pavir.8NG072000 Pavir.8NG096000 Pavir.8NG197900 Pavir.8NG212600 Pavir.8NG253400 Pavir.8NG266300 Pavir.8NG320200 Pavir.9KG092300 Pavir.9KG093400 Pavir.9KG093500 Pavir.9KG098300 Pavir.9KG123200 Pavir.9KG127400 Pavir.9KG204700 Pavir.9KG246600 Pavir.9KG314800 Pavir.9KG334200 Pavir.9KG392500
Pavir.9KG450700 Pavir.9KG457800 Pavir.9KG472400 Pavir.9KG505600 Pavir.9KG588800 Pavir.9KG589700 Pavir.9KG592700 Pavir.9KG605200 Pavir.9KG605300 Pavir.9KG633600 Pavir.9NG027500 Pavir.9NG115600 Pavir.9NG127000 Pavir.9NG146000 Pavir.9NG154900 Pavir.9NG182700 Pavir.9NG214600 Pavir.9NG236900 Pavir.9NG239300 Pavir.9NG265200 Pavir.9NG278200 Pavir.9NG288000 Pavir.9NG436700 Pavir.9NG443000 Pavir.9NG460800
Pavir.9NG477500 Pavir.9NG479100 Pavir.9NG549500 Pavir.9NG626300 Pavir.9NG648100 Pavir.9NG707600 Pavir.9NG722100 Pavir.9NG728700 Pavir.9NG747700 Pavir.J042100 Pavir.J074300 Pavir.J077500 Pavir.J227400 Pavir.J286000 Pavir.J352400 Pavir.J379300 Pavir.J412200 Pavir.J449000 Pavir.J485300 Pavir.J539700 Pavir.J554100 Pavir.J567000 Pavir.J599200 Pavir.J766500 Pavir.J782400

Regulon: Pavir.9KG284300 targets
